Clusters of the STRING functional association network
Organism: Natronobacterium gregoryi SP2

Mixed, incl. Sodium/solute symporter, and Na+/H+ antiporter family: AFZ71276.1, AFZ71277.1, AFZ71778.1, AFZ71779.1, AFZ71780.1, AFZ71784.1, AFZ71939.1, AFZ72116.1, AFZ72117.1, AFZ72118.1, AFZ72402.1, AFZ72403.1, AFZ72404.1, AFZ72405.1, AFZ72674.1, AFZ72675.1, AFZ73477.1, nhaC-2, AFZ73479.1, AFZ74178.1, AFZ74179.1, AFZ74180.1, AFZ74312.1, AFZ74313.1, AFZ74314.1, AFZ74315.1, AFZ74318.1
Mixed, incl. Sodium/solute symporter, and Na+/H+ antiporter family: AFZ71276.1, AFZ71277.1, AFZ71778.1, AFZ71779.1, AFZ71780.1, AFZ71784.1, AFZ71939.1, AFZ72116.1, AFZ72117.1, AFZ72118.1, AFZ74178.1, AFZ74179.1, AFZ74180.1, AFZ74312.1, AFZ74313.1, AFZ74314.1, AFZ74315.1, AFZ74318.1
Mixed, incl. Sodium/solute symporter, and Na+/H+ antiporter family: AFZ71276.1, AFZ71277.1, AFZ71939.1, AFZ72116.1, AFZ72117.1, AFZ72118.1, AFZ74312.1, AFZ74313.1, AFZ74314.1, AFZ74315.1, AFZ74318.1
Mixed, incl. Na+/H+ antiporter family, and Zinc finger C2H2-type: AFZ71276.1, AFZ71277.1, AFZ71939.1, AFZ72116.1, AFZ72117.1, AFZ72118.1
Mixed, incl. Sodium/solute symporter: AFZ74312.1, AFZ74313.1, AFZ74314.1, AFZ74315.1, AFZ74318.1
Mixed, incl. Na+/H+ antiporter NhaC, and L-asparaginase, C-terminal: AFZ72674.1, AFZ72675.1, AFZ73477.1, nhaC-2, AFZ73479.1
Mixed, incl. BCCT transporter family, and Amphi-Trp domain: AFZ72419.1, AFZ72420.1, AFZ72421.1, AFZ74046.1, AFZ74047.1, AFZ74048.1
Mixed, incl. Response to virus, and Phosphorylase superfamily: AFZ71583.1, AFZ71584.1, AFZ71585.1, AFZ71586.1, AFZ71587.1, AFZ72142.1, AFZ72143.1, AFZ72144.1, AFZ73023.1, AFZ73024.1, AFZ73742.1, AFZ73754.1, AFZ73755.1, cas6, cas8b, cas7b, cas5b, AFZ74578.1, cas4, cas1, cas2, AFZ74582.1
Mixed, incl. Response to virus, and Phosphorylase superfamily: AFZ72142.1, AFZ72143.1, AFZ72144.1, AFZ73023.1, AFZ73024.1, AFZ73754.1, AFZ73755.1, cas6, cas8b, cas7b, cas5b, AFZ74578.1, cas4, cas1, cas2, AFZ74582.1
Response to virus, and Maintenance of DNA repeat elements: AFZ73023.1, AFZ73024.1, cas6, cas8b, cas7b, cas5b, AFZ74578.1, cas4, cas1, cas2, AFZ74582.1
Response to virus: cas7b, cas5b, AFZ74578.1, cas4, cas1, cas2
Mixed, incl. PAC2 family, and tRNA processing: AFZ71593.1, AFZ71776.1, AFZ72031.1, rps27e, AFZ72036.1, AFZ72037.1, AFZ72204.1, nac, AFZ72206.1, tgtA, cca, endA, AFZ72659.1, polC, AFZ73280.1, nusG, ychF, dnaG
Mixed, incl. NADP oxidoreductase coenzyme F420-dependent: AFZ71583.1, AFZ71584.1, AFZ71585.1, AFZ71586.1, AFZ71587.1
Mixed, incl. tRNA processing, and PAC2 family: AFZ71593.1, AFZ71776.1, AFZ72204.1, nac, AFZ72206.1, tgtA, cca, endA, AFZ73280.1, nusG, ychF, dnaG
Mixed, incl. Glutamate synthase activity: AFZ74586.1, AFZ74587.1, AFZ74588.1, AFZ74589.1, AFZ74590.1
Mixed, incl. PAC2 family, and Cytidylyltransferase activity: AFZ71593.1, AFZ71776.1, cca, endA, AFZ73280.1, nusG, dnaG
Mostly uncharacterized, incl. Zinc finger, SWIM-type: AFZ73064.1, AFZ73065.1, AFZ73066.1, AFZ73067.1, AFZ73068.1, AFZ73069.1
Mostly uncharacterized, incl. Core-binding (CB) domain, and Glucosamine 6-phosphate N-acetyltransferase activity: AFZ71291.1, AFZ71292.1, AFZ71293.1, AFZ72342.1, AFZ72344.1, AFZ72346.1, AFZ73579.1, AFZ73895.1, AFZ73896.1, AFZ73897.1, AFZ74444.1, AFZ74617.1, AFZ74618.1, AFZ74619.1, AFZ74620.1, AFZ74621.1
Mixed, incl. Core-binding (CB) domain, and DDE transposase sub-family: AFZ71291.1, AFZ71292.1, AFZ71293.1, AFZ73579.1, AFZ74444.1, AFZ74617.1, AFZ74618.1, AFZ74619.1, AFZ74620.1, AFZ74621.1
Mixed, incl. Integrase, SAM-like, N-terminal, and DDE transposase sub-family: AFZ71291.1, AFZ71292.1, AFZ71293.1, AFZ73579.1, AFZ74444.1
Mixed, incl. Core-binding (CB) domain: AFZ74617.1, AFZ74618.1, AFZ74619.1, AFZ74620.1, AFZ74621.1
Mixed, incl. Glucosamine 6-phosphate N-acetyltransferase activity, and OsmC/Ohr family: AFZ72342.1, AFZ72344.1, AFZ72346.1, AFZ73895.1, AFZ73896.1, AFZ73897.1
Mixed, incl. 5-3 exodeoxyribonuclease activity, and HTH DNA binding domain: AFZ72678.1, AFZ72679.1, AFZ72680.1, AFZ74017.1, AFZ74018.1
Mixed, incl. Amidohydrolase, and Glycolipid metabolic process: AFZ72013.1, AFZ72014.1, AFZ72015.1, AFZ72017.1, AFZ72019.1, AFZ72020.1
Mostly uncharacterized, incl. Fibronectin type 3 domain, and Cellular metal ion homeostasis: AFZ73025.1, AFZ73026.1, AFZ73027.1, AFZ73028.1, AFZ73029.1, AFZ73030.1, AFZ73031.1, AFZ73032.1, AFZ73033.1, AFZ73034.1, AFZ73035.1, AFZ73036.1, AFZ73037.1, AFZ73038.1, AFZ73040.1, AFZ73041.1, AFZ73042.1, AFZ73043.1, AFZ73044.1
Mostly uncharacterized, incl. Cellular metal ion homeostasis, and Extracellular region: AFZ73025.1, AFZ73026.1, AFZ73027.1, AFZ73028.1, AFZ73029.1, AFZ73030.1, AFZ73031.1, AFZ73032.1, AFZ73033.1, AFZ73034.1, AFZ73035.1, AFZ73036.1, AFZ73037.1, AFZ73038.1
Mixed, incl. Extracellular region, and P-loop containing nucleoside triphosphate hydrolase: AFZ73026.1, AFZ73027.1, AFZ73028.1, AFZ73029.1, AFZ73030.1, AFZ73031.1, AFZ73032.1
Mixed, incl. Cellular metal ion homeostasis: AFZ73033.1, AFZ73034.1, AFZ73035.1, AFZ73036.1, AFZ73037.1
Mixed, incl. Fibronectin type 3 domain: AFZ73040.1, AFZ73041.1, AFZ73042.1, AFZ73043.1, AFZ73044.1
Mixed, incl. Histone-fold, and GIY-YIG endonuclease: AFZ72773.1, AFZ72774.1, AFZ72775.1, AFZ74244.1, AFZ74245.1
Mostly uncharacterized, incl. Fibronectin type III, and Coiled coil: AFZ74546.1, AFZ74547.1, AFZ74548.1, AFZ74549.1, AFZ74550.1, AFZ74551.1, AFZ74552.1, AFZ74553.1, AFZ74554.1, AFZ74555.1, AFZ74556.1, AFZ74557.1, AFZ74558.1, AFZ74559.1, AFZ74560.1, AFZ74561.1, AFZ74562.1, AFZ74563.1, AFZ74564.1, AFZ74565.1, AFZ74567.1, AFZ74568.1, AFZ74569.1, AFZ74570.1, AFZ74571.1, AFZ74572.1, AFZ74573.1
Mostly uncharacterized, incl. Coiled coil: AFZ74546.1, AFZ74547.1, AFZ74548.1, AFZ74549.1, AFZ74550.1, AFZ74551.1, AFZ74552.1, AFZ74553.1, AFZ74554.1, AFZ74555.1, AFZ74556.1, AFZ74557.1, AFZ74558.1, AFZ74559.1, AFZ74560.1, AFZ74561.1, AFZ74562.1, AFZ74563.1, AFZ74564.1, AFZ74565.1
Mixed, incl. Coiled coil: AFZ74555.1, AFZ74556.1, AFZ74557.1, AFZ74558.1, AFZ74559.1, AFZ74560.1, AFZ74561.1, AFZ74562.1, AFZ74563.1, AFZ74564.1, AFZ74565.1
Mixed, incl. Coiled coil: AFZ74558.1, AFZ74560.1, AFZ74561.1, AFZ74564.1, AFZ74565.1
Mixed, incl. P-loop containing nucleoside triphosphate hydrolase: AFZ74547.1, AFZ74548.1, AFZ74549.1, AFZ74550.1, AFZ74551.1
Mixed, incl. Fibronectin type III: AFZ74569.1, AFZ74570.1, AFZ74571.1, AFZ74572.1, AFZ74573.1
Mixed, incl. MarR family: AFZ74536.1, AFZ74537.1, AFZ74538.1, AFZ74539.1, AFZ74540.1
Uncharacterized: AFZ73278.1, AFZ73279.1, AFZ73613.1, AFZ73614.1, AFZ73615.1
Uncharacterized: AFZ73788.1, AFZ73789.1, AFZ73790.1, AFZ73791.1, AFZ73792.1
Mixed, incl. Heat shock protein binding, and Zinc finger: AFZ73073.1, AFZ73074.1, AFZ73076.1, AFZ73077.1, AFZ73078.1, AFZ73079.1, AFZ73080.1, AFZ73081.1, AFZ73082.1
